Xylan Metabolism in Fervidobacterium nodosum Rt17 B1
Subsystem of EMBL GEMs Fervidobacterium nodosum Rt17 B1, a genome-scale metabolic model of Fervidobacterium nodosum Rt17 B1. It holds 4 reactions and 1 gene.
The model file names no subsystems; reactions are grouped by the subsystem or pathway that their identifiers have in BiGG, VMH, KEGG or MetaCyc, so a group may be only a fragment of its pathway.

1. Alpha-glucuronidase, de-branching xylan (GLCURS1)
   H2O + Xylan (4 backbone units, 1 glcur side chain) <-> D-Glucuronate + Xylotetraose  (cytosol)

2. Exo-xylosidase (XYLOS1)
   3 H2O + Xylotetraose <-> 4 D-Xylose  (cytosol)
   Genes: WP_011993475.1

3. Exo-xylosidase (XYLOS2)
   2 H2O + Xylotriose <-> 3 D-Xylose  (cytosol)
   Genes: WP_011993475.1

4. Exo-xylosidase (XYLOS3)
   H2O + Xylobiose <-> 2 D-Xylose  (cytosol)
   Genes: WP_011993475.1